Galactose metabolism in Streptococcus australis ATCC 700641

Class: Carbohydrate metabolism. Proteins placed by automatic annotation (unreviewed entries).

Member: galactokinase (EC 2.7.1.6). Genes: galK (HMPREF9421_1661, E7SCG9)
  alpha-D-galactose + ATP = alpha-D-galactose 1-phosphate + ADP + H(+) [RHEA:13553]
Member: UDP-glucose--hexose-1-phosphate uridylyltransferase (EC 2.7.7.12). Genes: galT (HMPREF9421_1660, E7SCG8)
  alpha-D-galactose 1-phosphate + UDP-alpha-D-glucose = alpha-D-glucose 1-phosphate + UDP-alpha-D-galactose [RHEA:13989]
Member: UDP-glucose 4-epimerase (EC 5.1.3.2). Genes: galE (HMPREF9421_1659, E7SCG7)
  UDP-alpha-D-glucose = UDP-alpha-D-galactose [RHEA:22168]
